Type IV secretion system in Poseidonibacter parvus LPB0137

Genome GCF_001956695.1 (Campylobacterota); 1 of 18 orthologous groups present.

- VirD4, Type IV secretion/DNA transfer system ATPase VirD4/TraG/TraD (COG3505): LPB137_RS10925 (WP_076087960.1, 505 aa)
Not found in this genome: VirB1 (COG6031), VirB2 (COG3838), VirB3 (COG3702), VirB4 (COG3451), VirB5 (COG6032), VirB6 (COG3704), VirB7 (COG6033), VirB8 (COG3736), VirB9 (COG3504), VirB10 (COG2948), VirB11 (COG0630), VirD2 (COG3843), VirJ (COG3946), TraF (COG4959), TrbD (COG5268), TrbF (COG3701), TrbL (COG3846)
